Pathway: Oxidative phosphorylation - Candidozyma auris
KEGG pathway caur00190
Organism: Candidozyma auris (Eukaryotes > Fungi > Ascomycetes > Pichiomycetes)
Derived from the reference map by orthology, which does not show that the pathway is active here.
Class: Metabolism > Energy metabolism

Reactions
  Succinate + Quinone => Fumarate + Hydroquinone. Quinone + Succinate <=> Hydroquinone + Fumarate (R02164, EC 1.3.5.1). Catalysed by succinate dehydrogenase (ubiquinone) flavoprotein subunit: CJI96_0003585; succinate dehydrogenase (ubiquinone) iron-sulfur subunit: CJI96_0000531; succinate dehydrogenase (ubiquinone) cytochrome b560 subunit: CJI96_0001585; succinate dehydrogenase (ubiquinone) membrane anchor subunit: CJI96_0002502, CJI96_0003470.
  Ubiquinone + NADH + H+ => Ubiquinol + NAD+. Ubiquinone + NADH + H+ + 4 H+ <=> Ubiquinol + NAD+ + 4 H+ (R11945, EC 7.1.1.2). Catalysed by NADH dehydrogenase (ubiquinone) Fe-S protein 1: CJI96_0000601; NADH dehydrogenase (ubiquinone) Fe-S protein 2: CJI96_0002051; NADH dehydrogenase (ubiquinone) Fe-S protein 3: CJI96_0001837; NADH dehydrogenase (ubiquinone) Fe-S protein 7: CJI96_0004400; NADH dehydrogenase (ubiquinone) Fe-S protein 8: CJI96_0005005; NADH dehydrogenase (ubiquinone) flavoprotein 1: CJI96_0001656; NADH dehydrogenase (ubiquinone) flavoprotein 2: CJI96_0000111.
  Ubiquinone + Succinate <=> Ubiquinol + Fumarate (R13223, EC 1.3.5.1). Catalysed by succinate dehydrogenase (ubiquinone) flavoprotein subunit: CJI96_0003585; succinate dehydrogenase (ubiquinone) iron-sulfur subunit: CJI96_0000531.

Other genes on the map
  CJI96_0004141: hypothetical_protein [K03937]
  CJI96_0002414: hypothetical_protein [K03939]
  CJI96_0003384: hypothetical_protein [K03946]
  CJI96_0003024: hypothetical_protein [K03949]
  CJI96_0001783: hypothetical_protein [K03950]
  CJI96_0002618: hypothetical_protein [K03952]
  CJI96_0000349: hypothetical_protein [K03953]
  CJI96_0000279: acyl_carrier_protein [K03955]
  CJI96_0002158: acyl_carrier_protein [K03955]
  CJI96_0000484: hypothetical_protein [K11352]
  CJI96_0005256: hypothetical_protein [K11353]
  CJI96_0005081: hypothetical_protein [K03963]
  CJI96_0005082: hypothetical_protein [K03963]
  CJI96_0002995: hypothetical_protein [K03964]
  CJI96_0004844: hypothetical_protein [K03885; EC 1.6.5.9]
  CJI96_0004904: hypothetical_protein [K03885; EC 1.6.5.9]
  CJI96_0004725: ubiquinol-cytochrome_c_reductase, _iron-sulfur_subunit [K00411; EC 7.1.1.8]
  CJI96_0000901: cytochrome_c1,_heme_protein,_mitochondrial [K00413]
  CJI96_0002506: ubiquinol--cytochrome-c reductase subunit COR1 [K00414]
  CJI96_0002599: ubiquinol--cytochrome-c reductase subunit 2 [K00415]
  CJI96_0005453: hypothetical_protein [K00416]
  CJI96_0001660: ubiquinol--cytochrome-c reductase subunit 8 [K00418]
  CJI96_0000278: ubiquinol--cytochrome-c reductase subunit 10 [K00420]
  CJI96_0004445: protoheme_IX_farnesyltransferase,_mitochondrial [K02257; EC 2.5.1.141]
  CJI96_0001062: hypothetical_protein [K02263]
  CJI96_0005297: cytochrome_c_oxidase_subunit_6,_mitochondrial [K02264]
  CJI96_0001579: hypothetical_protein [K02265]
  CJI96_0001576: cytochrome c oxidase subunit VIa [K02266]
  CJI96_0000835: cytochrome c oxidase subunit VIb [K02267]
  CJI96_0002668: hypothetical_protein [K02258]
  CJI96_0000321: hypothetical_protein [K02259; EC 1.17.99.9]
  CJI96_0002335: cytochrome_c [K08738]
  CJI96_0001457: ATP_synthase_subunit_alpha,_mitochondrial [K02132]
  CJI96_0001960: ATP_synthase_subunit_beta,_mitochondrial [K02133; EC 7.1.2.2]
  CJI96_0004136: ATP_synthase_F1,_gamma_subunit [K02136]
  CJI96_0003094: ATP_synthase_F1,_epsilon_subunit [K02134]
  CJI96_0002473: ATP_synthase_F1,_delta_subunit [K02137]
  CJI96_0001672: F1F0 ATP synthase subunit 4 [K02127]
  CJI96_0001680: F1F0 ATP synthase subunit
  CJI96_0005290: F1F0 ATP synthase subunit E [K01549]
  CJI96_0000456: F1F0 ATP synthase subunit F [K02139]
  CJI96_0002279: F1F0 ATP synthase subunit G [K02140]
  CJI96_0001520: hypothetical_protein [K02141]
  CJI96_0002554: hypothetical_protein [K02143]
  CJI96_0004552: hypothetical_protein [K02143]
  CJI96_0000351: V-type_proton_ATPase_catalytic_subunit_A [K02145; EC 7.1.2.2]
  CJI96_0000165: V-type_proton_ATPase_subunit_B [K02147]
  CJI96_0004072: H(+)-transporting V1 sector ATPase subunit

Modules complete in this genome
  Succinate dehydrogenase (ubiquinone) (M00148)
